# Pyrimidine metabolism - Nitratidesulfovibrio vulgaris Miyazaki F
KEGG pathway dvm00240
Organism: Nitratidesulfovibrio vulgaris Miyazaki F (Prokaryotes > Bacteria > Thermodesulfobacteriota > Nitratidesulfovibrio)
Projected from a reference pathway through KEGG orthologs, so not all of it need apply to this organism.
Class: Metabolism > Nucleotide metabolism

Pyrimidine ribonucleotide biosynthesis, UMP => UDP/UTP,CDP/CTP (module M00052, complete in this genome):
1. UMP <=> UDP. ATP + UMP <=> ADP + UDP (R00158, EC 2.7.4.22). Catalysed by uridylate kinase: DvMF_2920.
2. UDP <=> UTP. ATP + UDP <=> ADP + UTP (R00156, EC 2.7.4.6). Catalysed by nucleoside-diphosphate kinase: DvMF_3160.
3. UTP => CTP. ATP + UTP + Ammonia <=> ADP + Orthophosphate + CTP (R00571, EC 6.3.4.2). Catalysed by CTP synthase: DvMF_0433. Alternatively: ATP + UTP + L-Glutamine + H2O <=> ADP + Orthophosphate + CTP + L-Glutamate (R00573, EC 6.3.4.2). Catalysed by CTP synthase: DvMF_0433.
4. CTP <=> CDP. ATP + CDP <=> ADP + CTP (R00570, EC 2.7.4.6). Catalysed by nucleoside-diphosphate kinase: DvMF_3160.

De novo pyrimidine biosynthesis, glutamine (+ PRPP) => UMP (module M00051, partly present):
1. L-Glutamine => Carbamoyl phosphate. 2 ATP + L-Glutamine + HCO3- + H2O <=> 2 ADP + Orthophosphate + L-Glutamate + Carbamoyl phosphate (R00575, EC 6.3.5.5). Catalysed by carbamoyl-phosphate synthase large subunit: DvMF_2306; carbamoyl-phosphate synthase small subunit: DvMF_2370.
2. Carbamoyl phosphate => N-Carbamoyl-L-aspartate. Carbamoyl phosphate + L-Aspartate <=> Orthophosphate + N-Carbamoyl-L-aspartate (R01397, EC 2.1.3.2). Catalysed by aspartate carbamoyltransferase catalytic subunit: DvMF_1425.
3. N-Carbamoyl-L-aspartate <=> (S)-Dihydroorotate. (S)-Dihydroorotate + H2O <=> N-Carbamoyl-L-aspartate (R01993, EC 3.5.2.3). Catalysed by dihydroorotase: DvMF_1426.
4. (S)-Dihydroorotate <=> Orotate. (S)-Dihydroorotate + NAD+ <=> Orotate + H+ + NADH (R01869, EC 1.3.1.14). Catalysed by dihydroorotate dehydrogenase electron transfer subunit: DvMF_2142; dihydroorotate dehydrogenase (NAD+) catalytic subunit: DvMF_2143.
5. Orotate + 5-Phospho-alpha-D-ribose 1-diphosphate <=> Orotidine 5'-phosphate. Orotidine 5'-phosphate + Diphosphate <=> Orotate + 5-Phospho-alpha-D-ribose 1-diphosphate (R01870, EC 2.4.2.10). Catalysed by orotate phosphoribosyltransferase: DvMF_1469.
6. Orotidine 5'-phosphate => UMP. Orotidine 5'-phosphate <=> UMP + CO2 (R00965, EC 4.1.1.23). Catalysed by orotidine-5'-phosphate decarboxylase: DvMF_1137.

Pyrimidine deoxyribonucleotide biosynthesis, UDP => dTTP (module M00938, partly present):
1. UDP => dUDP. dUDP + Thioredoxin disulfide + H2O <=> Thioredoxin + UDP (R02018, EC 1.17.4.1). Catalysed by ribonucleoside-diphosphate reductase alpha chain: DvMF_2031.
2. dUDP <=> dUTP. ATP + dUDP <=> ADP + dUTP (R02331, EC 2.7.4.6). Catalysed by nucleoside-diphosphate kinase: DvMF_3160.
3. dUTP => dUMP. dUTP + H2O <=> dUMP + Diphosphate (R02100, EC 3.6.1.23). Catalysed by dUTP diphosphatase: DvMF_3148.
4. dUMP => dTMP. 5,10-Methylenetetrahydrofolate + dUMP + NADPH + H+ <=> Tetrahydrofolate + dTMP + NADP+ (R06613, EC 2.1.1.148). Catalysed by thymidylate synthase (FAD): DvMF_3206.
5. dTMP => dTDP. ATP + dTMP <=> ADP + dTDP (R02094, EC 2.7.4.9). Catalysed by dTMP kinase: DvMF_0023.
6. dTDP <=> dTTP. ATP + dTDP <=> ADP + dTTP (R02093, EC 2.7.4.6). Catalysed by nucleoside-diphosphate kinase: DvMF_3160.

Deoxyribonucleotide biosynthesis, ADP/GDP/CDP/UDP => dATP/dGTP/dCTP/dUTP (module M00053, partly present):
1. ADP => dADP. dADP + Thioredoxin disulfide + H2O <=> Thioredoxin + ADP (R02017, EC 1.17.4.1). Catalysed by ribonucleoside-diphosphate reductase alpha chain: DvMF_2031.
2. dADP => dATP. ATP + dADP <=> ADP + dATP (R01137, EC 2.7.4.6). Catalysed by nucleoside-diphosphate kinase: DvMF_3160.
3. New starting compound: GDP => dGDP. dGDP + Thioredoxin disulfide + H2O <=> GDP + Thioredoxin (R02019, EC 1.17.4.1). Catalysed by ribonucleoside-diphosphate reductase alpha chain: DvMF_2031.
4. dGDP => dGTP. ATP + dGDP <=> ADP + dGTP (R01857, EC 2.7.4.6). Catalysed by nucleoside-diphosphate kinase: DvMF_3160.
5. New starting compound: CDP => dCDP. dCDP + Thioredoxin disulfide + H2O <=> Thioredoxin + CDP (R02024, EC 1.17.4.1). Catalysed by ribonucleoside-diphosphate reductase alpha chain: DvMF_2031.
6. dCDP <=> dCTP. ATP + dCDP <=> ADP + dCTP (R02326, EC 2.7.4.6). Catalysed by nucleoside-diphosphate kinase: DvMF_3160.
7. New starting compound: UDP => dUDP. Reaction R02018 (DvMF_2031), as in step 1 of module M00938.
8. dUDP <=> dUTP. Reaction R02331 (DvMF_3160), as in step 2 of module M00938.

Further reactions:
- 3-Oxopropanoate => 3-Hydroxypropanoate. 3-Hydroxypropanoate + NADP+ <=> 3-Oxopropanoate + NADPH + H+ (R09289, EC 1.1.1.-). Catalysed by 3-hydroxy acid dehydrogenase / malonic semialdehyde reductase: DvMF_0398.
- Uracil => UMP. UMP + Diphosphate <=> Uracil + 5-Phospho-alpha-D-ribose 1-diphosphate (R00966, EC 2.4.2.9). Catalysed by uracil phosphoribosyltransferase: DvMF_0911; pyrimidine operon attenuation protein / uracil phosphoribosyltransferase: DvMF_0160.
- UMP => Uridine. UMP + H2O <=> Uridine + Orthophosphate (R00963, EC 3.1.3.5). Catalysed by 5'/3'-nucleotidase: DvMF_0021, DvMF_2962.
- dUMP => dUDP. ATP + dUMP <=> ADP + dUDP (R02098, EC 2.7.4.9). Catalysed by dTMP kinase: DvMF_0023.
- dUMP => Deoxyuridine. dUMP + H2O <=> Deoxyuridine + Orthophosphate (R02102, EC 3.1.3.5). Catalysed by 5'/3'-nucleotidase: DvMF_0021, DvMF_2962.
- dTMP => Thymidine. dTMP + H2O <=> Thymidine + Orthophosphate (R01569, EC 3.1.3.5). Catalysed by 5'/3'-nucleotidase: DvMF_0021, DvMF_2962.
- dTTP => dTMP. dTTP + H2O <=> dTMP + Diphosphate (R11323, EC 3.6.1.9, 3.6.1.-). Catalysed by nucleoside triphosphate diphosphatase: DvMF_3078; nucleoside triphosphate pyrophosphatase: DvMF_2587.
- UTP => UMP. UTP + H2O <=> UMP + Diphosphate (R00662, EC 3.6.1.9, 3.6.1.-). Catalysed by nucleoside triphosphate diphosphatase: DvMF_3078; nucleoside triphosphate pyrophosphatase: DvMF_2587.
- UTP => dUTP. UTP + Formate <=> dUTP + CO2 + H2O (R11635, EC 1.1.98.6). Catalysed by ribonucleoside-triphosphate reductase (formate): DvMF_1473, DvMF_1819.
- CTP => CMP. CTP + H2O <=> CMP + Diphosphate (R00515, EC 3.6.1.9, 3.6.1.-). Catalysed by nucleoside triphosphate diphosphatase: DvMF_3078; nucleoside triphosphate pyrophosphatase: DvMF_2587.
- CMP => Cytidine. CMP + H2O <=> Cytidine + Orthophosphate (R00511, EC 3.1.3.5). Catalysed by 5'/3'-nucleotidase: DvMF_0021, DvMF_2962.
- CMP <=> CDP. ATP + CMP <=> ADP + CDP (R00512, EC 2.7.4.25). Catalysed by CMP/dCMP kinase: DvMF_0909.
- dCMP => dUMP. dCMP + H2O <=> dUMP + Ammonia (R01663, EC 3.5.4.12). Catalysed by dCMP deaminase: DvMF_3096.
- dCMP => Deoxycytidine. dCMP + H2O <=> Deoxycytidine + Orthophosphate (R01664, EC 3.1.3.5). Catalysed by 5'/3'-nucleotidase: DvMF_0021, DvMF_2962.
- dCMP <=> dCDP. ATP + dCMP <=> ADP + dCDP (R01665, EC 2.7.4.25). Catalysed by CMP/dCMP kinase: DvMF_0909.
- 2'-Deoxy-5-hydroxymethylcytidine-5'-diphosphate => 2'-Deoxy-5-hydroxymethylcytidine-5'-triphosphate. 2'-Deoxy-5-hydroxymethylcytidine-5'-diphosphate + ATP <=> 2'-Deoxy-5-hydroxymethylcytidine-5'-triphosphate + ADP (R00139, EC 2.7.4.6). Catalysed by nucleoside-diphosphate kinase: DvMF_3160.
- CTP => dCTP. CTP + Formate <=> dCTP + CO2 + H2O (R11636, EC 1.1.98.6). Catalysed by ribonucleoside-triphosphate reductase (formate): DvMF_1473, DvMF_1819.
- 2',3'-Cyclic UMP => 3'-UMP. 2',3'-Cyclic UMP + H2O <=> 3'-UMP (R03538, EC 3.1.4.16). Catalysed by 2',3'-cyclic-nucleotide 2'-phosphodiesterase: DvMF_1357.
- 3'-UMP => Uridine. 3'-UMP + H2O <=> Uridine + Orthophosphate (R01877, EC 3.1.3.6). Catalysed by 5'/3'-nucleotidase: DvMF_0021, DvMF_2962.
- 2',3'-Cyclic CMP => 3'-CMP. 2',3'-Cyclic CMP + H2O <=> 3'-CMP (R03929, EC 3.1.4.16). Catalysed by 2',3'-cyclic-nucleotide 2'-phosphodiesterase: DvMF_1357.
- 3'-CMP => Cytidine. 3'-CMP + H2O <=> Cytidine + Orthophosphate (R02370, EC 3.1.3.6). Catalysed by 5'/3'-nucleotidase: DvMF_0021, DvMF_2962.

Compounds on the reference map, across all species:
UDP; DNA; RNA; CMP; CTP; L-Glutamine; UTP; Urea; beta-Alanine; UMP; Uracil; CDP; 5-Phospho-alpha-D-ribose 1-diphosphate; Carbamoyl phosphate; Thymine; Thymidine; 3-Oxopropanoate; dCMP; Orotate; Uridine; (S)-Dihydroorotate; dTDP; dTMP; dUMP; Cytosine; Malonate; 5,6-Dihydrouracil; N-Carbamoyl-L-aspartate; dCTP; dTTP; dUTP; Cytidine; Deoxyuridine; 2-Deoxy-D-ribose 1-phosphate; dCDP; Barbiturate; Deoxycytidine; 3',5'-Cyclic CMP; 3-Hydroxypropanoate; Orotidine 5'-phosphate; Pseudouridine 5'-phosphate; (R)-3-Amino-2-methylpropanoate; dUDP; 3'-UMP; Carbamate; Pseudouridine; Methylmalonate; 2',3'-Cyclic CMP; 2',3'-Cyclic UMP; 5-Methylcytosine; 3-Ureidopropionate; 5-Hydroxymethyldeoxycytidylate; 5-Methylbarbiturate; 3'-CMP; P1,P4-Bis(5'-uridyl) tetraphosphate; 2'-Deoxy-5-hydroxymethylcytidine-5'-diphosphate; 2'-Deoxy-5-hydroxymethylcytidine-5'-triphosphate; 3-Oxo-3-ureidopropanoate; (Z)-3-Ureidoacrylate peracid; (Z)-3-Peroxyaminoacrylate; Aminoacrylate; Ureidoacrylate; 3-Oxo-3-ureidoisobutyrate; (R)-5,6-Dihydrothymine; (R)-3-Ureidoisobutyrate; 3',5'-Cyclic UMP

Modules complete in this genome:
- Pyrimidine ribonucleotide biosynthesis, UMP => UDP/UTP,CDP/CTP (M00052)

Related pathways:
- Pentose phosphate pathway; Arginine biosynthesis; Alanine, aspartate and glutamate metabolism; Valine, leucine and isoleucine degradation; beta-Alanine metabolism
